# Lipoic acid metabolism - Phaseolus vulgaris (common bean)
KEGG pathway pvu00785
Organism: Phaseolus vulgaris (common bean) (Eukaryotes > Plants > Eudicots > Pea family)
The steps and any description are KEGG's general ones. This genome's genes are matched to them by orthology.
Class: Metabolism > Metabolism of cofactors and vitamins

[Pyruvate oxidation, pyruvate => acetyl-CoA (module M00307, complete in this genome)]
1) Pyruvate + Thiamin diphosphate => 2-(alpha-Hydroxyethyl)thiamine diphosphate. Pyruvate + Thiamin diphosphate <=> 2-(alpha-Hydroxyethyl)thiamine diphosphate + CO2 (R00014, EC 1.2.4.1). Catalysed by pyruvate dehydrogenase E1 component subunit alpha: 137806509, 137810687, 137812450, 137820919; pyruvate dehydrogenase E1 component subunit beta: MAB1 (137823830), 137832393.
2) 2-(alpha-Hydroxyethyl)thiamine diphosphate + Enzyme N6-(lipoyl)lysine <=> [Dihydrolipoyllysine-residue acetyltransferase] S-acetyldihydrolipoyllysine + Thiamin diphosphate (R03270, EC 1.2.4.1). Catalysed by pyruvate dehydrogenase E1 component subunit alpha: 137806509, 137810687, 137812450, 137820919; pyruvate dehydrogenase E1 component subunit beta: MAB1, 137832393.
3) [Dihydrolipoyllysine-residue acetyltransferase] S-acetyldihydrolipoyllysine => Acetyl-CoA + Enzyme N6-(dihydrolipoyl)lysine. Acetyl-CoA + Enzyme N6-(dihydrolipoyl)lysine <=> CoA + [Dihydrolipoyllysine-residue acetyltransferase] S-acetyldihydrolipoyllysine (R02569, EC 2.3.1.12). Catalysed by pyruvate dehydrogenase E2 component (dihydrolipoyllysine-residue acetyltransferase): 137819253, LTA3 (137827748), EMB3003 (137827853), 137827864.
  Alternative to steps 1-3: Pyruvate => Acetyl-CoA. Pyruvate + CoA + NAD+ <=> Acetyl-CoA + CO2 + NADH + H+ (R00209, EC 1.2.1.104). Catalysed by pyruvate dehydrogenase E1 component subunit alpha: 137806509, 137810687, 137812450, 137820919; pyruvate dehydrogenase E1 component subunit beta: MAB1, 137832393; dihydrolipoyl dehydrogenase: 137807000, 137820218; pyruvate dehydrogenase E2 component (dihydrolipoyllysine-residue acetyltransferase): 137819253, LTA3, EMB3003, 137827864.
4) Enzyme N6-(dihydrolipoyl)lysine <=> Enzyme N6-(lipoyl)lysine. Enzyme N6-(dihydrolipoyl)lysine + NAD+ <=> Enzyme N6-(lipoyl)lysine + NADH + H+ (R07618, EC 1.8.1.4). Catalysed by dihydrolipoyl dehydrogenase: 137807000, 137820218.

[Lipoic acid biosynthesis, plants and bacteria, octanoyl-ACP => dihydrolipoyl-E2/H (module M00881, complete in this genome)]
1) Octanoyl-[acp] => [Lipoyl-carrier protein E2]-N6-octanoyl-L-lysine. Octanoyl-[acp] + Lipoyl-carrier protein E2 <=> [Lipoyl-carrier protein E2]-N6-octanoyl-L-lysine + Acyl-carrier protein (R12427, EC 2.3.1.181). Catalysed by lipoyl(octanoyl) transferase: 137831177, 137835599.
2) [Lipoyl-carrier protein E2]-N6-octanoyl-L-lysine => Enzyme N6-(dihydrolipoyl)lysine. [Lipoyl-carrier protein E2]-N6-octanoyl-L-lysine + [Fe-S] cluster scaffold protein carrying a [4Fe-4S]2+ cluster + 2 S-Adenosyl-L-methionine + 2 Reduced [2Fe-2S] ferredoxin + 8 H+ <=> Enzyme N6-(dihydrolipoyl)lysine + [Fe-S] cluster scaffold protein + 2 Hydrogen sulfide + 4 Fe2+ + 2 L-Methionine + 2 5'-Deoxyadenosine + 2 Oxidized [2Fe-2S] ferredoxin (R12423, EC 2.8.1.8). Catalysed by lipoyl synthase: 137828596, 137835277, 137835480.
3) From the substrate of step 1: Octanoyl-[acp] => [Glycine cleavage system H]-N6-octanoyl-L-lysine. Octanoyl-[acp] + Glycine cleavage system H <=> [Glycine cleavage system H]-N6-octanoyl-L-lysine + Acyl-carrier protein (R12428, EC 2.3.1.181). Catalysed by lipoyl(octanoyl) transferase: 137831177, 137835599; lipoyl(octanoyl) transferase 2: LIP2 (137828691).
4) [Glycine cleavage system H]-N6-octanoyl-L-lysine => Dihydrolipoylprotein. [Glycine cleavage system H]-N6-octanoyl-L-lysine + [Fe-S] cluster scaffold protein carrying a [4Fe-4S]2+ cluster + 2 S-Adenosyl-L-methionine + 2 Reduced [2Fe-2S] ferredoxin + 8 H+ <=> Dihydrolipoylprotein + [Fe-S] cluster scaffold protein + 2 Hydrogen sulfide + 4 Fe2+ + 2 L-Methionine + 2 5'-Deoxyadenosine + 2 Oxidized [2Fe-2S] ferredoxin (R12424, EC 2.8.1.8). Catalysed by lipoyl synthase: 137828596, 137835277, 137835480.

[Glycine cleavage system (module M00621, complete in this genome)]
1) Glycine + Lipoylprotein <=> [Protein]-S8-aminomethyldihydrolipoyllysine + CO2 (R03425, EC 1.4.4.2). Catalysed by glycine cleavage system P protein (glycine dehydrogenase): 137816631, 137822827.
2) [Protein]-S8-aminomethyldihydrolipoyllysine + Tetrahydrofolate <=> Dihydrolipoylprotein + 5,10-Methylenetetrahydrofolate + Ammonia (R04125, EC 2.1.2.10). Catalysed by glycine cleavage system T protein (aminomethyltransferase): 137806716, 137832219.
3) Dihydrolipoylprotein <=> Lipoylprotein. Dihydrolipoylprotein + NAD+ <=> Lipoylprotein + NADH + H+ (R03815, EC 1.8.1.4). Catalysed by dihydrolipoyl dehydrogenase: 137807000, 137820218.
4) From the substrate of step 2: Glycine + Tetrahydrofolate => Ammonia + 5,10-Methylenetetrahydrofolate. Glycine + Tetrahydrofolate + NAD+ <=> 5,10-Methylenetetrahydrofolate + Ammonia + CO2 + NADH + H+ (R01221, EC 1.4.1.27). Catalysed by glycine cleavage system P protein (glycine dehydrogenase): 137816631, 137822827; dihydrolipoyl dehydrogenase: 137807000, 137820218; glycine cleavage system T protein (aminomethyltransferase): 137806716, 137832219; glycine cleavage system H protein: 137807081, 137809987, 137830386.

[Further reactions]
  Links Enzyme N6-(dihydrolipoyl)lysine + 2-Methylpropanoyl-CoA and [Dihydrolipoyllysine-residue (2-methylpropanoyl)transferase] S-(2-methylpropanoyl)dihydrolipoyllysine. 2-Methylpropanoyl-CoA + Enzyme N6-(dihydrolipoyl)lysine <=> CoA + [Dihydrolipoyllysine-residue (2-methylpropanoyl)transferase] S-(2-methylpropanoyl)dihydrolipoyllysine (R02662, EC 2.3.1.168). Catalysed by 2-oxoisovalerate dehydrogenase E2 component (dihydrolipoyl transacylase): BCE2 (137806950).
  Links Enzyme N6-(dihydrolipoyl)lysine + (S)-2-Methylbutanoyl-CoA and [Dihydrolipoyllysine-residue (2-methylpropanoyl)transferase] S-(2-methylbutanoyl)dihydrolipoyllysine. (S)-2-Methylbutanoyl-CoA + Enzyme N6-(dihydrolipoyl)lysine <=> CoA + [Dihydrolipoyllysine-residue (2-methylpropanoyl)transferase] S-(2-methylbutanoyl)dihydrolipoyllysine (R03174, EC 2.3.1.168). Catalysed by 2-oxoisovalerate dehydrogenase E2 component (dihydrolipoyl transacylase): BCE2.
  Links Enzyme N6-(dihydrolipoyl)lysine + 3-Methylbutanoyl-CoA and [Dihydrolipoyllysine-residue (2-methylpropanoyl)transferase] S-(3-methylbutanoyl)dihydrolipoyllysine. 3-Methylbutanoyl-CoA + Enzyme N6-(dihydrolipoyl)lysine <=> CoA + [Dihydrolipoyllysine-residue (2-methylpropanoyl)transferase] S-(3-methylbutanoyl)dihydrolipoyllysine (R04097, EC 2.3.1.168). Catalysed by 2-oxoisovalerate dehydrogenase E2 component (dihydrolipoyl transacylase): BCE2.
  2-Oxoglutarate + Thiamin diphosphate => 3-Carboxy-1-hydroxypropyl-ThPP. 2-Oxoglutarate + Thiamin diphosphate <=> 3-Carboxy-1-hydroxypropyl-ThPP + CO2 (R00621, EC 1.2.4.2). Catalysed by 2-oxoglutarate dehydrogenase E1 component: 137823863, 137828338.
  3-Carboxy-1-hydroxypropyl-ThPP + Enzyme N6-(lipoyl)lysine <=> [Dihydrolipoyllysine-residue succinyltransferase] S-succinyldihydrolipoyllysine + Thiamin diphosphate (R03316, EC 1.2.4.2). Catalysed by 2-oxoglutarate dehydrogenase E1 component: 137823863, 137828338.
  Links Thiamin diphosphate + 3-Methyl-2-oxobutanoic acid and 2-Methyl-1-hydroxypropyl-ThPP. 3-Methyl-2-oxobutanoic acid + Thiamin diphosphate <=> 2-Methyl-1-hydroxypropyl-ThPP + CO2 (R07599, EC 1.2.4.4). Catalysed by 2-oxoisovalerate dehydrogenase E1 component subunit alpha: 137820834, 137821680; 2-oxoisovalerate dehydrogenase E1 component subunit beta: 137818474.
  Links 2-Methyl-1-hydroxypropyl-ThPP + Enzyme N6-(lipoyl)lysine and Thiamin diphosphate + [Dihydrolipoyllysine-residue (2-methylpropanoyl)transferase] S-(2-methylpropanoyl)dihydrolipoyllysine. 2-Methyl-1-hydroxypropyl-ThPP + Enzyme N6-(lipoyl)lysine <=> [Dihydrolipoyllysine-residue (2-methylpropanoyl)transferase] S-(2-methylpropanoyl)dihydrolipoyllysine + Thiamin diphosphate (R07600, EC 1.2.4.4). Catalysed by 2-oxoisovalerate dehydrogenase E1 component subunit alpha: 137820834, 137821680; 2-oxoisovalerate dehydrogenase E1 component subunit beta: 137818474.
  Links Thiamin diphosphate + 4-Methyl-2-oxopentanoate and 3-Methyl-1-hydroxybutyl-ThPP. 4-Methyl-2-oxopentanoate + Thiamin diphosphate <=> 3-Methyl-1-hydroxybutyl-ThPP + CO2 (R07601, EC 1.2.4.4). Catalysed by 2-oxoisovalerate dehydrogenase E1 component subunit alpha: 137820834, 137821680; 2-oxoisovalerate dehydrogenase E1 component subunit beta: 137818474.
  Links 3-Methyl-1-hydroxybutyl-ThPP + Enzyme N6-(lipoyl)lysine and Thiamin diphosphate + [Dihydrolipoyllysine-residue (2-methylpropanoyl)transferase] S-(3-methylbutanoyl)dihydrolipoyllysine. 3-Methyl-1-hydroxybutyl-ThPP + Enzyme N6-(lipoyl)lysine <=> [Dihydrolipoyllysine-residue (2-methylpropanoyl)transferase] S-(3-methylbutanoyl)dihydrolipoyllysine + Thiamin diphosphate (R07602, EC 1.2.4.4). Catalysed by 2-oxoisovalerate dehydrogenase E1 component subunit alpha: 137820834, 137821680; 2-oxoisovalerate dehydrogenase E1 component subunit beta: 137818474.
  Links Thiamin diphosphate + (S)-3-Methyl-2-oxopentanoic acid and 2-Methyl-1-hydroxybutyl-ThPP. (S)-3-Methyl-2-oxopentanoic acid + Thiamin diphosphate <=> 2-Methyl-1-hydroxybutyl-ThPP + CO2 (R07603, EC 1.2.4.4). Catalysed by 2-oxoisovalerate dehydrogenase E1 component subunit alpha: 137820834, 137821680; 2-oxoisovalerate dehydrogenase E1 component subunit beta: 137818474.
  Links 2-Methyl-1-hydroxybutyl-ThPP + Enzyme N6-(lipoyl)lysine and Thiamin diphosphate + [Dihydrolipoyllysine-residue (2-methylpropanoyl)transferase] S-(2-methylbutanoyl)dihydrolipoyllysine. 2-Methyl-1-hydroxybutyl-ThPP + Enzyme N6-(lipoyl)lysine <=> [Dihydrolipoyllysine-residue (2-methylpropanoyl)transferase] S-(2-methylbutanoyl)dihydrolipoyllysine + Thiamin diphosphate (R07604, EC 1.2.4.4). Catalysed by 2-oxoisovalerate dehydrogenase E1 component subunit alpha: 137820834, 137821680; 2-oxoisovalerate dehydrogenase E1 component subunit beta: 137818474.
  [Dihydrolipoyllysine-residue succinyltransferase] S-glutaryldihydrolipoyllysine => Enzyme N6-(dihydrolipoyl)lysine + Glutaryl-CoA. Glutaryl-CoA + Enzyme N6-(dihydrolipoyl)lysine <=> CoA + [Dihydrolipoyllysine-residue succinyltransferase] S-glutaryldihydrolipoyllysine (R02571, EC 2.3.1.61). Catalysed by 2-oxoglutarate dehydrogenase E2 component (dihydrolipoamide succinyltransferase): 137827262.
  [Dihydrolipoyllysine-residue succinyltransferase] S-succinyldihydrolipoyllysine => Succinyl-CoA + Enzyme N6-(dihydrolipoyl)lysine. Succinyl-CoA + Enzyme N6-(dihydrolipoyl)lysine <=> CoA + [Dihydrolipoyllysine-residue succinyltransferase] S-succinyldihydrolipoyllysine (R02570, EC 2.3.1.61). Catalysed by 2-oxoglutarate dehydrogenase E2 component (dihydrolipoamide succinyltransferase): 137827262.

[Compounds on the reference map, across all species]
CO2; Ammonia; Pyruvate; Acetyl-CoA; 2-Oxoglutarate; Glycine; Thiamin diphosphate; Succinyl-CoA; Tetrahydrofolate; 3-Methyl-2-oxobutanoic acid; 5,10-Methylenetetrahydrofolate; 4-Methyl-2-oxopentanoate; 2-Oxoadipate; Glutaryl-CoA; 2-Methylpropanoyl-CoA; (S)-3-Methyl-2-oxopentanoic acid; [Protein]-S8-aminomethyldihydrolipoyllysine; Octanoyl-CoA; Lipoylprotein; Dihydrolipoate; 3-Methylbutanoyl-CoA; Dihydrolipoylprotein; 2-(alpha-Hydroxyethyl)thiamine diphosphate; 3-Carboxy-1-hydroxypropyl-ThPP; Octanoyl-[acp]; [Dihydrolipoyllysine-residue succinyltransferase] S-glutaryldihydrolipoyllysine; Octanoic acid; Enzyme N6-(lipoyl)lysine; Enzyme N6-(dihydrolipoyl)lysine; 3-Methyl-1-hydroxybutyl-ThPP; [Dihydrolipoyllysine-residue (2-methylpropanoyl)transferase] S-(3-methylbutanoyl)dihydrolipoyllysine; 2-Methyl-1-hydroxypropyl-ThPP; [Dihydrolipoyllysine-residue (2-methylpropanoyl)transferase] S-(2-methylpropanoyl)dihydrolipoyllysine; 2-Methyl-1-hydroxybutyl-ThPP; [Dihydrolipoyllysine-residue (2-methylpropanoyl)transferase] S-(2-methylbutanoyl)dihydrolipoyllysine; (S)-2-Methylbutanoyl-CoA; Lipoyl-AMP; (R)-Lipoate; [Dihydrolipoyllysine-residue succinyltransferase] S-succinyldihydrolipoyllysine; [Dihydrolipoyllysine-residue acetyltransferase] S-acetyldihydrolipoyllysine; [Glycine cleavage system H]-N6-octanoyl-L-lysine; [Lipoyl-carrier protein E2]-N6-octanoyl-L-lysine; Dihydrolipoyl-AMP; 4-Carboxy-1-hydroxybutyryl-ThPP

[Modules complete in this genome]
  Glycine cleavage system (M00621)
  Pyruvate oxidation, pyruvate => acetyl-CoA (M00307)
  Lipoic acid biosynthesis, plants and bacteria, octanoyl-ACP => dihydrolipoyl-E2/H (M00881)
  Lipoic acid biosynthesis, eukaryotes, octanoyl-ACP => dihydrolipoyl-H (M00882)

[Related pathways]
  Citrate cycle (TCA cycle); Fatty acid biosynthesis; Glycine, serine and threonine metabolism; Valine, leucine and isoleucine degradation; Lysine degradation; Pyruvate metabolism
